# L484_005625 targets

Organism: Morus notabilis
Source: PlantRegMap
Method: promoter scan with the factor's binding motif, no further support

Genes with the motif in their promoter (511):
Chalcone, L484_000040, L484_000041, L484_000060, L484_000313, L484_000407, L484_000779, L484_000870, L484_000923, L484_001062, L484_001155, L484_001214, L484_001247, L484_001277, L484_001316, L484_001386, L484_001431, L484_001542, L484_001656, L484_001698, L484_001846, L484_001891, L484_001892, L484_001968, L484_002045,
L484_002056, L484_002086, L484_002227, L484_002229, L484_002230, L484_002290, L484_002291, L484_002345, L484_002428, L484_002430, L484_002497, L484_002531, L484_002595, L484_002658, L484_002659, L484_002710, L484_002718, L484_002793, L484_002824, L484_002846, L484_002878, L484_002884, L484_002896, L484_002906, L484_002912,
L484_002920, L484_002975, L484_003100, L484_003189, L484_003394, L484_003402, L484_003429, L484_003800, L484_003834, L484_003852, L484_003888, L484_003954, L484_004009, L484_004095, L484_004188, L484_004209, L484_004362, L484_004431, L484_004459, L484_004492, L484_004609, L484_004770, L484_004812, L484_004875, L484_004903,
L484_004928, L484_004941, L484_005066, L484_005115, L484_005139, L484_005147, L484_005258, L484_005334, L484_005355, L484_005417, L484_005488, L484_005496, L484_005584, L484_005664, L484_005725, L484_005732, L484_005742, L484_005849, L484_005925, L484_005936, L484_005940, L484_005949, L484_005961, L484_005987, L484_006069,
L484_006194, L484_006214, L484_006279, L484_006401, L484_006613, L484_006636, L484_006701, L484_006912, L484_006952, L484_006962, L484_006986, L484_007165, L484_007168, L484_007451, L484_007594, L484_007675, L484_007716, L484_007723, L484_007737, L484_007896, L484_008002, L484_008139, L484_008222, L484_008260, L484_008323,
L484_008376, L484_008450, L484_008462, L484_008466, L484_008529, L484_008587, L484_008597, L484_008627, L484_008670, L484_008673, L484_008829, L484_008834, L484_008857, L484_008862, L484_008914, L484_008951, L484_008965, L484_009058, L484_009067, L484_009082, L484_009129, L484_009246, L484_009296, L484_009348, L484_009350,
L484_009444, L484_009482, L484_009565, L484_009665, L484_009669, L484_009716, L484_009730, L484_009743, L484_009814, L484_009823, L484_009837, L484_009941, L484_009979, L484_010014, L484_010030, L484_010077, L484_010111, L484_010128, L484_010218, L484_010244, L484_010314, L484_010316, L484_010347, L484_010359, L484_010383,
L484_010477, L484_010533, L484_010534, L484_010559, L484_010639, L484_010641, L484_010778, L484_010789, L484_010802, L484_010840, L484_010900, L484_011102, L484_011104, L484_011105, L484_011183, L484_011243, L484_011277, L484_011509, L484_011549, L484_011693, L484_011706, L484_011761, L484_011841, L484_011929, L484_011939,
L484_012097, L484_012101, L484_012102, L484_012188, L484_012272, L484_012333, L484_012355, L484_012386, L484_012466, L484_012476, L484_012502, L484_012583, L484_012601, L484_012636, L484_012707, L484_012751, L484_012752, L484_012838, L484_012851, L484_012890, L484_012897, L484_013033, L484_013195, L484_013216, L484_013217,
L484_013276, L484_013388, L484_013544, L484_013574, L484_013577, L484_013602, L484_013694, L484_013702, L484_013792, L484_013795, L484_013862, L484_013939, L484_013967, L484_014152, L484_014166, L484_014216, L484_014217, L484_014272, L484_014281, L484_014346, L484_014349, L484_014358, L484_014563, L484_014634, L484_014645,
L484_014652, L484_014696, L484_014719, L484_014805, L484_014874, L484_014921, L484_014928, L484_014943, L484_015067, L484_015179, L484_015218, L484_015279, L484_015297, L484_015327, L484_015329, L484_015333, L484_015490, L484_015556, L484_015562, L484_015608, L484_015629, L484_015674, L484_015734, L484_015740, L484_015751,
L484_015758, L484_015827, L484_015833, L484_015947, L484_015978, L484_016195, L484_016264, L484_016441, L484_016448, L484_016549, L484_016561, L484_016620, L484_016642, L484_016651, L484_016669, L484_016710, L484_016993, L484_016996, L484_017103, L484_017117, L484_017118, L484_017162, L484_017224, L484_017264, L484_017286,
L484_017295, L484_017334, L484_017498, L484_017500, L484_017574, L484_017592, L484_017682, L484_017708, L484_017809, L484_017942, L484_017963, L484_018011, L484_018012, L484_018046, L484_018047, L484_018135, L484_018188, L484_018190, L484_018314, L484_018384, L484_018396, L484_018501, L484_018549, L484_018629, L484_018657,
L484_018722, L484_018723, L484_018742, L484_018764, L484_018848, L484_018875, L484_018888, L484_018904, L484_018906, L484_018987, L484_019107, L484_019165, L484_019289, L484_019326, L484_019339, L484_019364, L484_019460, L484_019504, L484_019584, L484_019610, L484_019679, L484_019690, L484_019697, L484_019698, L484_019724,
L484_019747, L484_019784, L484_019786, L484_019817, L484_019827, L484_019869, L484_019888, L484_019920, L484_020009, L484_020129, L484_020213, L484_020236, L484_020449, L484_020451, L484_020520, L484_020641, L484_020685, L484_020851, L484_020853, L484_020941, L484_020945, L484_021068, L484_021099, L484_021248, L484_021306,
L484_021335, L484_021337, L484_021393, L484_021428, L484_021601, L484_021602, L484_021669, L484_021670, L484_021702, L484_021823, L484_021875, L484_021879, L484_021880, L484_021883, L484_021885, L484_021988, L484_021997, L484_021999, L484_022011, L484_022071, L484_022098, L484_022229, L484_022237, L484_022238, L484_022258,
L484_022296, L484_022307, L484_022321, L484_022330, L484_022331, L484_022380, L484_022427, L484_022440, L484_022522, L484_022600, L484_022628, L484_022629, L484_022645, L484_022743, L484_022756, L484_023260, L484_023278, L484_023428, L484_023482, L484_023548, L484_023589, L484_023615, L484_023669, L484_023726, L484_023759,
L484_023777, L484_023778, L484_023790, L484_023999, L484_024017, L484_024240, L484_024378, L484_024407, L484_024526, L484_024535, L484_024567, L484_024588, L484_024644, L484_024678, L484_024683, L484_024705, L484_024926, L484_024935, L484_024948, L484_024978, L484_025023, L484_025043, L484_025205, L484_025229, L484_025238,
L484_025452, L484_025552, L484_025564, L484_025686, L484_025713, L484_025817, L484_025823, L484_025841, L484_025845, L484_025864, L484_025876, L484_025884, L484_025972, L484_025990, L484_026006, L484_026090, L484_026119, L484_026126, L484_026322, L484_026356, L484_026363, L484_026409, L484_026490, L484_026526, L484_026530,
L484_026548, L484_026556, L484_026594, L484_026654, L484_026711, L484_026723, L484_026818, L484_026870, L484_026873, L484_026960, L484_026978, L484_026985, L484_027008, L484_027038, L484_027093, L484_027175, L484_027303, L484_027346, L484_027363, L484_027384, L484_027454, L484_027531, L484_027569, L484_027605, L484_027685,
L484_027706, L484_027732, L484_027835, L484_027879, L484_027884, L484_027897, L484_027917, L484_028008, L484_028027, Probable, Retrovirus-related
